Multi-process regulation > SnRK1-kinase regulatory system > SnRK1 protein kinase complex
Brassica oleracea, MapMan bin assignment (PLAZA 5.0)

Identifier: 27.3.1
Parent bin: Multi-process regulation > SnRK1-kinase regulatory system
Child terms with annotated genes: Multi-process regulation > SnRK1-kinase regulatory system > SnRK1 protein kinase complex > catalytic subunit alpha (7); Multi-process regulation > SnRK1-kinase regulatory system > SnRK1 protein kinase complex > regulatory subunit beta (5); Multi-process regulation > SnRK1-kinase regulatory system > SnRK1 protein kinase complex > regulatory subunit gamma (4); Multi-process regulation > SnRK1-kinase regulatory system > SnRK1 protein kinase complex > regulatory subunit betagamma (3)

Multi-process regulation > SnRK1-kinase regulatory system > SnRK1 protein kinase complex > catalytic subunit alpha (7):
- BolC2t11591H
- BolC3t16244H
- BolC7t45676H
- BolC5t35115H
- BolC4t26168H
- BolC1t05926H
- BolC7t44327H

Multi-process regulation > SnRK1-kinase regulatory system > SnRK1 protein kinase complex > regulatory subunit beta (5):
BolC7t45304H, BolC8t48360H, BolC4t23853H, BolC9t58350H, BolC2t07111H

Multi-process regulation > SnRK1-kinase regulatory system > SnRK1 protein kinase complex > regulatory subunit gamma (4):
- BolC2t08757H
- BolC1t03130H
- BolC6t39433H
- BolC8t49987H

Multi-process regulation > SnRK1-kinase regulatory system > SnRK1 protein kinase complex > regulatory subunit betagamma (3):
BolC5t29460H, BolC8t48881H, BolC8t52498H
